MapMan bin: RNA biosynthesis > DNA-dependent RNA polymerase (Pol) complexes > Pol I-V shared regulatory components > subunit 12
Species: Triticum aestivum
Database: MapMan bin assignment (PLAZA 5.0)
Identifier: 15.1.6.10
Parent bin: RNA biosynthesis > DNA-dependent RNA polymerase (Pol) complexes > Pol I-V shared regulatory components

Genes assigned to this bin (5):
LOC123053691, TraesCS1D03G0578400, LOC123130272, LOC123053337, LOC123045490
